Polyketide sugar unit biosynthesis in unclassified Bacteroidales (metagenomic species pangenome msp_1978)
Subsystem of Gut microbiome atlas model msp_1978, a genome-scale metabolic model of unclassified Bacteroidales (metagenomic species pangenome msp_1978). It holds 3 reactions.
The model file names no subsystems; reactions are grouped by the subsystem or pathway that their identifiers have in BiGG, VMH, KEGG or MetaCyc, so a group may be only a fragment of its pathway.

1. dTDP-4-amino-4,6-dideoxy-D-glucose:2-oxoglutarate aminotransferase (rxn01999), EC 2.6.1.33
   2-Oxoglutarate + dTDP-4-amino-4,6-dideoxy-D-glucose → L-Glutamate + dTDP-4-oxo-6-deoxy-D-glucose  (cytosol)

2. rxn04285, EC 2.6.1.89
   2-Oxoglutarate + dTDP-3-amino-3,6-dideoxy-D-glucose → L-Glutamate + dTDP-3-oxo-6-deoxy-D-glucose  (cytosol)

3. rxn04288, EC 2.6.1.-
   2-Oxoglutarate + dTDP-3-amino-3,4,6-trideoxy-D-glucose → L-Glutamate + dTDP-3-oxo-4,6-dideoxy-D-glucose  (cytosol)